Protein biosynthesis > ribosome biogenesis > small ribosomal subunit (SSU) > SSU processome > pre-40S ribosomal subunit nuclear assembly > UtpB module > assembly factor (UTP21)
Fragaria vesca, MapMan bin assignment (PLAZA 5.0)

Identifier: 17.1.3.2.1.3.2
Parent bin: Protein biosynthesis > ribosome biogenesis > small ribosomal subunit (SSU) > SSU processome > pre-40S ribosomal subunit nuclear assembly > UtpB module

Genes assigned to this bin (1):
- FvH4_4g06010
